5-aminoimidazole ribonucleotide biosynthesis I

Organism: Zea mays B73
Source: MaizeGDB_E2P2_B73 E2P2 pathway table (computationally predicted pathway/genome database)

Steps:
1. 5-phospho-α-D-ribose 1-diphosphate + L-glutamine + H2O => 5-phospho-β-D-ribosylamine + diphosphate + L-glutamate (EC 2.4.2.14; PRPPAMIDOTRANS-RXN)
   enzyme: amidophosphoribosyltransferase, encoded by Zm00001eb146310, Zm00001eb289270, Zm00001eb348710
2. 5-phospho-β-D-ribosylamine + ATP + glycine => H+ + ADP + phosphate + N1-(5-phospho-β-D-ribosyl)glycinamide (EC 6.3.4.13; GLYRIBONUCSYN-RXN)
   enzyme: phosphoribosylamine--glycine ligase, encoded by Zm00001eb294330, Zm00001eb342350
3. an N10-formyltetrahydrofolate + N1-(5-phospho-β-D-ribosyl)glycinamide => a tetrahydrofolate + N2-formyl-N1-(5-phospho-β-D-ribosyl)glycinamide + H+ (EC 2.1.2.2; GART-RXN)
   enzyme: phosphoribosylglycinamide formyltransferase 1, encoded by Zm00001eb082710
4. ATP + N2-formyl-N1-(5-phospho-β-D-ribosyl)glycinamide + L-glutamine + H2O => H+ + L-glutamate + ADP + phosphate + 2-(formamido)-N1-(5-phospho-β-D-ribosyl)acetamidine (EC 6.3.5.3; FGAMSYN-RXN)
   enzyme: phosphoribosylformylglycinamidine synthase, encoded by Zm00001eb055170, Zm00001eb067720
5. ATP + 2-(formamido)-N1-(5-phospho-β-D-ribosyl)acetamidine => H+ + ADP + phosphate + 5-amino-1-(5-phospho-β-D-ribosyl)imidazole (EC 6.3.3.1; AIRS-RXN)
   enzyme: phosphoribosylformylglycinamidine cyclo-ligase, encoded by Zm00001eb115440, Zm00001eb284260, Zm00001eb350100

Genes (11): Zm00001eb146310, Zm00001eb289270, Zm00001eb348710, Zm00001eb294330, Zm00001eb342350, Zm00001eb082710, Zm00001eb055170, Zm00001eb067720, Zm00001eb115440, Zm00001eb284260, Zm00001eb350100

Identifier: PWY-6121
Pathway class: 5-Aminoimidazole Ribonucleotide Biosynthesis
Linked pathways: glycine -> glycine biosynthesis I; 5-amino-1-(5-phospho-β-D-ribosyl)imidazole -> inosine-5'-phosphate biosynthesis I
Evidence in the reference record: experimental

Summary (from the reference record of this pathway):
5-amino-1-(5-phospho-β-D-ribosyl)imidazole (AIR) is a key intermediate in the biosynthesis of purine nocleotides and thiamine. It is synthesized from 5-phospho-α-D-ribose 1-diphosphate (PRPP) in 5 steps, catalyzed by the enzymes amidophosphoribosyl transferase, phosphoribosylamine-glycine ligase, phosphoribosylglycinamide formyltransferase, phosphoribosylformylglycinamide synthetase and phosphoribosylformylglycinamide cyclo-ligase. The pathway is highly conserved among organisms, but its regulation and the organization of the genes encoding the enzymes vary. Regulation of the pathway has been well studied in microbes such as Escherichia coli, Bacillus subtilis and Saccharomyces cerevisiae, but little is known about its regulation in higher eukaryotes [PMID 8938402]. Some organisms, such as the mycoplasmas, do not biosynthesize purine and pyrimidine bases de novo and must rely on salvage pathways [PMID 11737647].
